GDP-alpha-D-mannose biosynthesis in Scytalopus superciliaris

Class: Nucleotide-sugar biosynthesis. Proteins placed by automatic annotation (unreviewed entries).

Sub-pathway: alpha-D-mannose 1-phosphate from D-fructose 6-phosphate
Step 1 of 2: mannose-6-phosphate isomerase (EC 5.3.1.8). Genes: Mpi (SCYSUP_R02370, A0A7L1YN11)
  D-mannose 6-phosphate = D-fructose 6-phosphate [RHEA:12356]
Step 2 of 2: phosphomannomutase (EC 5.4.2.8). Genes: Pmm1 (SCYSUP_R04587, A0A7L1YER5)
  alpha-D-mannose 1-phosphate = D-mannose 6-phosphate [RHEA:11140]
